# Photosynthesis > photophosphorylation > cyclic electron flow > PGR5-PGRL1 complex > component PGRL1

Organism: Salvia bowleyana
Source: MapMan bin assignment (PLAZA 5.0)

Genes assigned to this bin (2):
- SalBow1G0491
- SalBow6G0972

Identifier: 1.1.6.1.2
Parent bin: Photosynthesis > photophosphorylation > cyclic electron flow > PGR5-PGRL1 complex
